Organism: Triticum aestivum
Source: MapMan bin assignment (PLAZA 5.0)

Subgroup 1 (63):
LOC123182094, LOC123131088, TraesCS3B03G0686800, LOC123050997, LOC123160784, LOC123065480, LOC123144978, LOC123054148, LOC123070378, LOC123092018, LOC123106458, LOC123080787, LOC123181877, LOC123065482, TraesCS4A03G0634100, LOC123151358, LOC123141816, LOC123108355, LOC123134096, LOC123127886, LOC123059463, LOC123120210, LOC123094466, LOC123063502, LOC123182101,
LOC123056765, TraesCS4D03G0139300, TraesCS1A03G1008200, LOC123182095, LOC123058412, LOC123052662, LOC123134084, LOC123066049, LOC123177205, LOC123075102, LOC123099655, LOC123074581, LOC123169014, LOC123181710, LOC123115582, LOC123141827, LOC123094464, LOC123056931, LOC123161051, LOC123058895, LOC123072593, LOC123136212, LOC123177226, LOC123100356, LOC123099627,
LOC123061743, LOC123137748, TraesCS3D03G0557000, LOC123141838, LOC123078835, TraesCS3A03G1170700, LOC123069199, LOC123061612, LOC123066784, LOC123099584, LOC123167823, LOC123056776, LOC123082274

Subgroup 2 (3):
LOC123147604, LOC123156023, LOC123164600

Phosphatidylglycerol lipase (6):
- LOC123078582 (phospholipase A1 PLIP1, chloroplastic)
- LOC123061495 (phospholipase A1 PLIP1, chloroplastic)
- LOC123070148 (phospholipase A1 PLIP1, chloroplastic)
- LOC123060957 (phospholipase A1 PLIP3, chloroplastic)
- LOC123078041 (phospholipase A1 PLIP3, chloroplastic)
- LOC123069553 (phospholipase A1 PLIP2, chloroplastic)

MapMan bin: Lipid metabolism > lipid degradation > phospholipase activities > phospholipase A1 activities
Identifier: 5.7.2.1
Parent bin: Lipid metabolism > lipid degradation > phospholipase activities
Child terms with annotated genes: Lipid metabolism > lipid degradation > phospholipase activities > phospholipase A1 activities > phospholipase A1 (PC-PLA1) (63); Lipid metabolism > lipid degradation > phospholipase activities > phospholipase A1 activities > phospholipase A1 (PA-PLA1) (3); Lipid metabolism > lipid degradation > phospholipase activities > phospholipase A1 activities > phosphatidylglycerol lipase (PLIP1) (6)
